L-histidine biosynthesis in Jiangella rhizosphaerae

Class: Amino-acid biosynthesis. Proteins placed by automatic annotation (unreviewed entries).

Sub-pathway: L-histidine from 5-phospho-alpha-D-ribose 1-diphosphate
Step 1 of 9: ATP phosphoribosyltransferase (EC 2.4.2.17). Genes: hisG (DY240_07465, A0A418KTJ6)
  1-(5-phospho-beta-D-ribosyl)-ATP + diphosphate = 5-phospho-alpha-D-ribose 1-diphosphate + ATP [RHEA:18473]
Step 2 of 9: phosphoribosyl-ATP diphosphatase (EC 3.6.1.31). Genes: hisE (DY240_07470, A0A418KUE6)
  1-(5-phospho-beta-D-ribosyl)-ATP + H2O = 1-(5-phospho-beta-D-ribosyl)-5'-AMP + diphosphate + H(+) [RHEA:22828]
Step 3 of 9: phosphoribosyl-AMP cyclohydrolase (EC 3.5.4.19); phosphoribosyl-ATP diphosphatase (EC 3.6.1.31). Genes: hisI (DY240_05450, A0A418KUD7)
  1-(5-phospho-beta-D-ribosyl)-5'-AMP + H2O = 1-(5-phospho-beta-D-ribosyl)-5-[(5-phospho-beta-D-ribosylamino)methylideneamino]imidazole-4-carboxamide [RHEA:20049]
  1-(5-phospho-beta-D-ribosyl)-ATP + H2O = 1-(5-phospho-beta-D-ribosyl)-5'-AMP + diphosphate + H(+) [RHEA:22828]
Step 4 of 9: 1-(5-phosphoribosyl)-5-[(5-phosphoribosylamino)methylideneamino]imidazole-4-carboxamide isomerase (EC 5.3.1.16). Genes: priA (DY240_22840, A0A418KKK3)
  1-(5-phospho-beta-D-ribosyl)-5-[(5-phospho-beta-D-ribosylamino)methylideneamino]imidazole-4-carboxamide = 5-[(5-phospho-1-deoxy-D-ribulos-1-ylimino)methylamino]-1-(5-phospho-beta-D-ribosyl)imidazole-4-carboxamide [RHEA:15469]
Step 5 of 9: imidazole glycerol-phosphate synthase (EC 4.3.2.10); glutaminase (EC 3.5.1.2). Genes: hisH (DY240_25310, A0A418KJE7)
  5-[(5-phospho-1-deoxy-D-ribulos-1-ylimino)methylamino]-1-(5-phospho-beta-D-ribosyl)imidazole-4-carboxamide + L-glutamine = D-erythro-1-(imidazol-4-yl)glycerol 3-phosphate + 5-amino-1-(5-phospho-beta-D-ribosyl)imidazole-4-carboxamide + L-glutamate + H(+) [RHEA:24793]
  L-glutamine + H2O = L-glutamate + NH4(+) [RHEA:15889]
Step 6 of 9: imidazoleglycerol-phosphate dehydratase (EC 4.2.1.19). Genes: hisB (DY240_25320, A0A418KJ14)
  D-erythro-1-(imidazol-4-yl)glycerol 3-phosphate = 3-(imidazol-4-yl)-2-oxopropyl phosphate + H2O [RHEA:11040]
Step 7 of 9: histidinol-phosphate transaminase (EC 2.6.1.9). Genes: hisC (DY240_25325, A0A418KJC1)
  L-histidinol phosphate + 2-oxoglutarate = 3-(imidazol-4-yl)-2-oxopropyl phosphate + L-glutamate [RHEA:23744]
Step 9 of 9: histidinol dehydrogenase (EC 1.1.1.23). Genes: hisD (DY240_25330, A0A418KJG1)
  L-histidinol + 2 NAD(+) + H2O = L-histidine + 2 NADH + 3 H(+) [RHEA:20641]

Not placed at a step:
Other members. Genes: hisD (DY240_24945, A0A418KJ53)
